NAD biosynthesis in Natronobacterium gregoryi SP2

Genome GCF_000230715.2 (Euryarchaeota); 7 of 9 orthologous groups present.

- NadB, Aspartate oxidase (COG0029; EC 1.4.3.16): NATGR_RS02300 (WP_005576389.1, 621 aa), NATGR_RS05540 (WP_005580655.1, 505 aa)
  L-aspartate + O2 = iminosuccinate + H2O2
- NadA, Quinolinate synthase (COG0379; EC 2.5.1.72): NATGR_RS05535 (WP_005580657.1, 377 aa)
  iminosuccinate + dihydroxyacetone phosphate = quinolinate + phosphate + 2 H2O + H(+)
- NadC, Nicotinate-nucleotide pyrophosphorylase (COG0157; EC 2.4.2.19): NATGR_RS05545 (WP_005580654.1, 273 aa)
  nicotinate beta-D-ribonucleotide + CO2 + diphosphate = quinolinate + 5-phospho-alpha-D-ribose 1-diphosphate + 2 H(+)
- PncB, Nicotinate phosphoribosyltransferase (COG1488; EC 6.3.4.21): NATGR_RS06210 (WP_049887776.1, 383 aa)
  5-phospho-alpha-D-ribose 1-diphosphate + nicotinate + ATP + H2O = nicotinate beta-D-ribonucleotide + ADP + phosphate + diphosphate
- NadE, NAD+ synthase (COG0171; EC 6.3.1.5): NATGR_RS08060 (WP_005578516.1, 264 aa)
  deamido-NAD(+) + NH4(+) + ATP = AMP + diphosphate + NAD(+) + H(+)
- NadR, Nicotinamide mononucleotide adenylyltransferase (COG1056; EC 2.7.7.1): NATGR_RS03690 (WP_005581402.1, 172 aa)
  beta-nicotinamide D-ribonucleotide + ATP + H(+) = diphosphate + NAD(+)
- PncC, Nicotinamide mononucleotide deamidase (COG1546; EC 3.5.1.42): NATGR_RS09935 (WP_005577538.1, 172 aa)
  beta-nicotinamide D-ribonucleotide + H2O = nicotinate beta-D-ribonucleotide + NH4(+)
Not found in this genome: NadD (COG1057), NadR3 (COG3172)
